Organism: Arachis ipaensis
Source: PlantRegMap
Method: promoter scan with the factor's binding motif, no further support

Genes with the motif in their promoter (2099):
Araip.7C3BB, Araip.H36I7, Araip.BQ3R6, Araip.56520, Araip.N0DQ0, Araip.7C8I1, Araip.YS6YV, Araip.47HYK, Araip.T8GFR, Araip.74LBQ, Araip.ZA2YT, Araip.2ZD7B, Araip.PJ5UL, Araip.AZ45D, Araip.Q3IAU, Araip.16NEB, Araip.M0ZGA, Araip.3N6MS, Araip.PZ9K3, Araip.C8G3X, Araip.17TZA, Araip.GT2QB, Araip.0QC6N, Araip.2Q8QC, Araip.32BMQ,
Araip.AF18Q, Araip.BI78U, Araip.70CFV, Araip.VC85Q, Araip.S5MPL, Araip.G7PGR, Araip.87DT0, Araip.Y53ZR, Araip.F24C4, Araip.Q3AMU, Araip.10V11, Araip.VZ20N, Araip.2U3AF, Araip.EMZ9F, Araip.DG5P9, Araip.SDT9P, Araip.TGZ8I, Araip.7Y8TT, Araip.M7Q29, Araip.VK7KP, Araip.B5XHT, Araip.AK5QF, Araip.P9GRX, Araip.74CP4, Araip.FP2CV,
Araip.I6KFJ, Araip.Y2JZW, Araip.HS9VF, Araip.TBJ09, Araip.1R43P, Araip.K301G, Araip.80W6T, Araip.J0Y2H, Araip.5G4NZ, Araip.B6USA, Araip.HQ3ET, Araip.A54EI, Araip.M9ARN, Araip.W2QM3, Araip.63A67, Araip.30KDS, Araip.B2NBM, Araip.Y5VT5, Araip.YN0S2, Araip.4651R, Araip.69J63, Araip.3LL8X, Araip.ZBT0I, Araip.966VL, Araip.R8WCI,
Araip.AC28S, Araip.FA339, Araip.J4B7N, Araip.RCN2M, Araip.YQI1Y, Araip.TB731, Araip.1C30E, Araip.966V4, Araip.F97VI, Araip.T0SF0, Araip.RH22Z, Araip.IXR64, Araip.DF0SC, Araip.PW566, Araip.I7LMT, Araip.60E4I, Araip.A157A, Araip.KQ6XY, Araip.2S1Q2, Araip.SK44C, Araip.1B6MY, Araip.D816E, Araip.8X2GG, Araip.ZZ07E, Araip.YMT1Q,
Araip.BSM4X, Araip.S4T15, Araip.D8P3R, Araip.LIY3A, Araip.H5C9H, Araip.EI0W5, Araip.RM5G5, Araip.YZ09I, Araip.A4PK5, Araip.X4I37, Araip.1J1SV, Araip.N92ZX, Araip.Q3TVW, Araip.1QE2Q, Araip.ATP0U, Araip.SP0SM, Araip.CTQ17, Araip.MB3M2, Araip.L882J, Araip.YJ3K1, Araip.5P3K3, Araip.66198, Araip.R56PS, Araip.MD5X3, Araip.TPU95,
Araip.2X33S, Araip.WCW0J, Araip.H8NAB, Araip.S95J4, Araip.33549, Araip.U1VAJ, Araip.C51U8, Araip.VL0BG, Araip.V9RCS, Araip.38UT1, Araip.PQX5S, Araip.LMH28, Araip.VSM0J, Araip.RB9V0, Araip.7JG0P, Araip.U3Y9R, Araip.8N10C, Araip.VJP4M, Araip.F3DCH, Araip.Z9EE9, Araip.5963J, Araip.Q4ECM, Araip.55EZJ, Araip.4P6HT, Araip.CL31Z,
Araip.G982V, Araip.L4UH5, Araip.9102A, Araip.KS91F, Araip.0F9BG, Araip.1J1QP, Araip.QLB7C, Araip.ZJE9I, Araip.2IE0W, Araip.PM5VR, Araip.9ZY4G, Araip.MWF2H, Araip.5593X, Araip.742BS, Araip.D5MQN, Araip.EEC58, Araip.NH0MF, Araip.JCX8D, Araip.E2EFZ, Araip.K7HA1, Araip.L4FM2, Araip.0CJ5Z, Araip.4GK3R, Araip.1X9VL, Araip.E7EHV,
Araip.654K0, Araip.S3F31, Araip.05HR5, Araip.JNW7G, Araip.R0SEJ, Araip.SBV0J, Araip.VGA2E, Araip.QS8ER, Araip.S5V38, Araip.A81Z5, Araip.68CA0, Araip.K5IQ5, Araip.K8CUM, Araip.9AQ67, Araip.0LS1W, Araip.XUP1F, Araip.GS2DK, Araip.R8NTB, Araip.ANR9F, Araip.RJ7P6, Araip.SIS3K, Araip.U78ME, Araip.2TC75, Araip.JBH22, Araip.PBJ97,
Araip.TI1TC, Araip.N1767, Araip.1A75R, Araip.ZK6ZT, Araip.53C4X, Araip.7D99U, Araip.5Y2PN, Araip.C2GKH, Araip.168FZ, Araip.K9XF4, Araip.XKV67, Araip.05CEN, Araip.57XX2, Araip.2J7JQ, Araip.D3L4H, Araip.QM7IV, Araip.YN359, Araip.X7TAK, Araip.G4KTQ, Araip.H5M7Y, Araip.R6LLN, Araip.N9DPA, Araip.6D8Q6, Araip.T2Q6Y, Araip.SJM4A,
Araip.22E3Q, Araip.K8KF4, Araip.80Y3N, Araip.CEV93, Araip.P89J0, Araip.7R41K, Araip.ULB4P, Araip.9A5TA, Araip.7B5M6, Araip.NB9TP, Araip.A5KI4, Araip.FK8A4, Araip.XG1IC, Araip.JE19H, Araip.Z3SRH, Araip.QKB7K, Araip.IJN9D, Araip.PTB9G, Araip.AG5MM, Araip.U14Y9, Araip.3IR0K, Araip.H3TE7, Araip.90W62, Araip.4K088, Araip.YH80N,
Araip.1Z5RF, Araip.8E4MC, Araip.0BY3V, Araip.KKW73, Araip.5XV5W, Araip.1NJ65, Araip.HEV7G, Araip.YQP66, Araip.4XU2W, Araip.ZKI33, Araip.RW4VT, Araip.Z8C65, Araip.3N29E, Araip.YPM1J, Araip.FCZ5G, Araip.610IX, Araip.HRH06, Araip.J5JWC, Araip.L7EJI, Araip.47JE2, Araip.G7917, Araip.B5GI2, Araip.PFT0K, Araip.UBT26, Araip.310T2,
Araip.35PIJ, Araip.G2YF5, Araip.28QV8, Araip.9X8PV, Araip.HX3N0, Araip.RB4E5, Araip.A6R8X, Araip.P307S, Araip.86EAD, Araip.8508H, Araip.FN0M9, Araip.ATS2M, Araip.ZR973, Araip.10Q84, Araip.2XQ9A, Araip.SF964, Araip.XI9UR, Araip.90IB0, Araip.225U5, Araip.NEX1V, Araip.6QI26, Araip.ZBC6H, Araip.9U1VY, Araip.VA9E3, Araip.V8XV6,
Araip.HU753, Araip.IDV7Z, Araip.HT6MM, Araip.3U6QN, Araip.G4TIU, Araip.95FLI, Araip.4JY2C, Araip.P1LVK, Araip.A9W5T, Araip.72R5X, Araip.QGU80, Araip.UTZ6Y, Araip.9B8S3, Araip.37WLW, Araip.X7LJN, Araip.HA1N2, Araip.YME1C, Araip.V65E2, Araip.8V78P, Araip.LW1XW, Araip.H743T, Araip.15KTJ, Araip.BSG60, Araip.2Q3DD, Araip.22RYA,
Araip.SYM3I, Araip.3GT2G, Araip.74PIQ, Araip.W9LDE, Araip.703G2, Araip.Y9IQB, Araip.FU4NT, Araip.IK3M2, Araip.S9W0Q, Araip.I6KEH, Araip.1UL19, Araip.Y51YY, Araip.TY3Z4, Araip.27FLI, Araip.04M1L, Araip.4KZ9R, Araip.387TH, Araip.BGK8H, Araip.EKV5P, Araip.EQ9RD, Araip.ITF7X, Araip.85GW5, Araip.9TT9H, Araip.70G6A, Araip.7IA4E,
Araip.K84PV, Araip.H616B, Araip.37MF3, Araip.119W8, Araip.E43D4, Araip.I482V, Araip.L60DL, Araip.3FR4J, Araip.QV64G, Araip.W40T4, Araip.RPX2K, Araip.WP8L7, Araip.99IZK, Araip.DIQ3Q, Araip.0YB05, Araip.8X92L, Araip.TG21P, Araip.9D340, Araip.D7MRS, Araip.IA58A, Araip.78IBI, Araip.SID2L, Araip.M2GWH, Araip.QLQ9F, Araip.I79PD,
Araip.DP132, Araip.RZ4YD, Araip.ENL3Y, Araip.4X410, Araip.GZ37K, Araip.11PFA, Araip.NY165, Araip.92EUJ, Araip.CT6FK, Araip.F3RJ4, Araip.HYC2V, Araip.SG034, Araip.WYU3G, Araip.VG1UA, Araip.47IVI, Araip.TMH2V, Araip.VYF0E, Araip.2NZ7S, Araip.JSE66, Araip.8TU1J, Araip.1VN7N, Araip.09ESU, Araip.V37LB, Araip.QX3BP, Araip.RYF1B,
Araip.8VN1R, Araip.389PD, Araip.9JK3Y, Araip.40NB7, Araip.T90R9, Araip.4C9FW, Araip.S5C1H, Araip.M0HKY, Araip.1NU1C, Araip.EH83E, Araip.9X0EY, Araip.V32G4, Araip.1D55M, Araip.5L4NR, Araip.KLZ0I, Araip.2CB81, Araip.N5BF8, Araip.57LQ6, Araip.NQ6IF, Araip.VC3HU, Araip.PB4EQ, Araip.D2YT9, Araip.A15RC, Araip.RA7T5, Araip.68SYR,
Araip.UG5I7, Araip.S3VDQ, Araip.C1BEJ, Araip.J9UJ5, Araip.Q66LB, Araip.DAC9M, Araip.SR280, Araip.J3PX6, Araip.CU2QD, Araip.I2QM4, Araip.PAJ8C, Araip.CH1R0, Araip.8V7F0, Araip.B0BSA, Araip.SWP6B, Araip.UD85P, Araip.UN3P4, Araip.0Y4CE, Araip.X8TW3, Araip.F25RI, Araip.L50EF, Araip.MY3XD, Araip.LLN2U, Araip.0Q7KJ, Araip.VRK4A,
Araip.60QH4, Araip.U59JY, Araip.CKT31, Araip.1047J, Araip.0S602, Araip.TG23L, Araip.K7V9T, Araip.IL35N, Araip.83KD8, Araip.QT8AM, Araip.BI64Q, Araip.G19NJ, Araip.LS2N9, Araip.QZ7KK, Araip.ER1FK, Araip.F0NH9, Araip.MAC4S, Araip.KY3KX, Araip.8Z22U, Araip.YA3V2, Araip.7Z2QR, Araip.254CS, Araip.P7KNJ, Araip.1BW4F, Araip.R3WT8,
Araip.0F77W, Araip.J78T0, Araip.BB10H, Araip.45QS6, Araip.R3RHI, Araip.Z770I, Araip.MQ4DH, Araip.8J8RH, Araip.YGW6A, Araip.8660K, Araip.F1Z67, Araip.Y3E93, Araip.RFU26, Araip.GA2HJ, Araip.4P920, Araip.H4JHU, Araip.M7BIH, Araip.K67KY, Araip.BZ64T, Araip.D70AK, Araip.AL2JW, Araip.LMJ3R, Araip.TJ907, Araip.320J1, Araip.A6X2P,
Araip.9KK68, Araip.9U2VF, Araip.SQW86, Araip.69ZVL, Araip.E7AL7, Araip.74REE, Araip.LD6EM, Araip.PKI4P, Araip.V7DCN, Araip.6GZ8W, Araip.SA4AT, Araip.XRK82, Araip.8R6NH, Araip.ZS6W1, Araip.C56IQ, Araip.TUQ2Y, Araip.P7PCB, Araip.QB0G5, Araip.J9WWR, Araip.7FI09, Araip.SRQ5U, Araip.9H8HA, Araip.63SUV, Araip.Q3CDC, Araip.YZ3J1,
Araip.89GF5, Araip.VFW02, Araip.V0Q01, Araip.BTU3C, Araip.R3DAE, Araip.DR8ZD, Araip.SH7ZE, Araip.J496S, Araip.UHM0G, Araip.ZJN98, Araip.B37W0, Araip.21NA4, Araip.I745R, Araip.EJ51N, Araip.WB2RE, Araip.S48DA, Araip.6C47W, Araip.34YHN, Araip.Q0NRR, Araip.4PC2S, Araip.9S9ZN, Araip.HA8FS, Araip.QRV7L, Araip.W8403, Araip.F4BJ3,
Araip.VTP6J, Araip.XEA6C, Araip.NEH1G, Araip.Z58AS, Araip.6N3M4, Araip.U490I, Araip.07I87, Araip.D319G, Araip.21H8I, Araip.8A7UA, Araip.32JR1, Araip.2X722, Araip.95EPU, Araip.GQM3W, Araip.5HW0A, Araip.E79TS, Araip.YQ03N, Araip.51EE2, Araip.SG870, Araip.NHN1D, Araip.QH04E, Araip.0X7AR, Araip.MX0WZ, Araip.F3MGN, Araip.D4HBY,
Araip.1H2FT, Araip.W53I8, Araip.PH2FC, Araip.LQQ2K, Araip.IDH2T, Araip.Y8SEH, Araip.YB20N, Araip.Y1DMJ, Araip.2974Q, Araip.8B2K9, Araip.1V2RF, Araip.V2HMA, Araip.4GV9R, Araip.QF4IK, Araip.CD8RW, Araip.FH8GS, Araip.TA3J3, Araip.DVM5C, Araip.LD7VD, Araip.SB6R7, Araip.IKQ5X, Araip.NLT95, Araip.L0EI1, Araip.1KF3B, Araip.PQ6W2,
Araip.TCS1E, Araip.GPL58, Araip.ZR1EV, Araip.M6SSE, Araip.9JX5T, Araip.1E3FG, Araip.545CY, Araip.Y6WEN, Araip.IJ253, Araip.Z6E3V, Araip.18MYY, Araip.3E0QM, Araip.K622H, Araip.B85JU, Araip.70LY3, Araip.66VDA, Araip.9WH2N, Araip.I08KI, Araip.W8HBY, Araip.FQ8EI, Araip.87I3V, Araip.FL7TD, Araip.W08BU, Araip.CJH2X, Araip.XDV2I,
Araip.36FFT, Araip.E0DRL, Araip.6QS7I, Araip.MR3VN, Araip.PE3Y1, Araip.XCY9H, Araip.YK96B, Araip.63JS7, Araip.2V772, Araip.ZI086, Araip.CJF2Q, Araip.85I7Y, Araip.VZW28, Araip.PZD78, Araip.ND7FL, Araip.2R6Y0, Araip.ML8KN, Araip.76CRM, Araip.W6AR2, Araip.J262V, Araip.QVT9H, Araip.97PUZ, Araip.LEP4V, Araip.TLJ74, Araip.340VL,
Araip.VWZ2K, Araip.B5SCM, Araip.Y6DDE, Araip.XN1E0, Araip.J3NCU, Araip.E8C38, Araip.6453M, Araip.F2CNX, Araip.AU4RC, Araip.F2H9Y, Araip.G2JFR, Araip.M6WYG, Araip.V14VA, Araip.YTX3H, Araip.RIW5V, Araip.VUD15, Araip.P3AY9, Araip.556GV, Araip.KDR9B, Araip.8Q0KP, Araip.5L9EW, Araip.8X2JQ, Araip.7GA3X, Araip.7C183, Araip.GFH66,
Araip.NP0E3, Araip.292MW, Araip.88QPZ, Araip.EC9JV, Araip.AP7L0, Araip.0JA9V, Araip.W2C9M, Araip.GI414, Araip.PAL72, Araip.UZ2QP, Araip.KTB45, Araip.FC51J, Araip.AW92K, Araip.TM3LP, Araip.U647S, Araip.YUL12, Araip.YK7WR, Araip.YYD48, Araip.F0XBV, Araip.YG8BB, Araip.75NYJ, Araip.HQ0LM, Araip.DH675, Araip.FCG3Z, Araip.QSV9J,
Araip.44VYU, Araip.E29KU, Araip.08MMK, Araip.FUR3L, Araip.IQB8N, Araip.K9HZX, Araip.75JSS, Araip.U29QV, Araip.2TH8D, Araip.5X1E3, Araip.Q81GA, Araip.GB1RP, Araip.GC64A, Araip.90UF2, Araip.SB24A, Araip.95IJ3, Araip.TF9F8, Araip.B8Y5M, Araip.6I679, Araip.M2EF2, Araip.SN095, Araip.Z2J38, Araip.4T1EJ, Araip.G3A69, Araip.PX98L,
Araip.2EF8E, Araip.PQX5V, Araip.57CQW, Araip.224ZW, Araip.S6BCW, Araip.CH767, Araip.5J54K, Araip.F8YZF, Araip.QZ6BX, Araip.76AK6, Araip.435DT, Araip.V2ZM1, Araip.G2GUM, Araip.I5V6P, Araip.9Q8QU, Araip.SK3SZ, Araip.55I7D, Araip.HJD15, Araip.XFW1X, Araip.YCY7E, Araip.L7450, Araip.T0502, Araip.D2BGZ, Araip.VVB3A, Araip.DYI0V,
Araip.32PHS, Araip.P3XN7, Araip.7T4CY, Araip.EL06X, Araip.H2Q5S, Araip.ID57Z, Araip.N5HRY, Araip.L79BX, Araip.R05C2, Araip.KF2FW, Araip.LH3UX, Araip.YK49R, Araip.K3YGW, Araip.X443P, Araip.B7FGP, Araip.16HZH, Araip.VIE9M, Araip.2D1WZ, Araip.LL4QG, Araip.08K6G, Araip.AUN5Y, Araip.X635E, Araip.FM73G, Araip.N9N0A, Araip.WF8NV,
Araip.IR09T, Araip.QP89C, Araip.J93UG, Araip.XVZ76, Araip.HG981, Araip.R6VAL, Araip.8MC16, Araip.XXE3X, Araip.FT1N4, Araip.XN7XG, Araip.I3G9E, Araip.N7GH3, Araip.95H9I, Araip.KDC0M, Araip.YT4TB, Araip.71AFM, Araip.A3V01, Araip.PF1C2, Araip.646BV, Araip.0Y7RP, Araip.PK5EC, Araip.IPX0R, Araip.II6IW, Araip.SM08A, Araip.G1L2H,
Araip.L9Z7W, Araip.E0NCA, Araip.K9XBM, Araip.6H6ZT, Araip.0YB7K, Araip.A9HUB, Araip.LQ0XU, Araip.B0EU0, Araip.NB8V5, Araip.CQ9R8, Araip.R31JN, Araip.IK0A3, Araip.48KNK, Araip.WY5JN, Araip.N0GTC, Araip.BFF3A, Araip.ASJ70, Araip.B7I1K, Araip.RWW1V, Araip.RV6K5, Araip.RDW8L, Araip.GJB4V, Araip.J209A, Araip.EN1VZ, Araip.0RA9U,
Araip.KWS0H, Araip.RM2YY, Araip.DZ3W8, Araip.9CT8F, Araip.ARJ3E, Araip.2L2PE, Araip.YG3K5, Araip.ILI3K, Araip.9ZW22, Araip.AMD1M, Araip.ZPH90, Araip.EG3TA, Araip.2R0NU, Araip.YI4UQ, Araip.V93CG, Araip.LXV0U, Araip.0Y4G0, Araip.JW8ZC, Araip.BA81X, Araip.V3H93, Araip.Y3LT4, Araip.FD24R, Araip.J0KBV, Araip.QMC6Z, Araip.07S62,
Araip.G4DKZ, Araip.PI7NQ, Araip.4I6CL, Araip.K6NLX, Araip.EYI9E, Araip.HXN3H, Araip.CP79T, Araip.B0DLA, Araip.N5RHE, Araip.S4TMD, Araip.R1FST, Araip.P6PJH, Araip.7V2I3, Araip.1JZ0D, Araip.QC3Z6, Araip.38BI3, Araip.KQP8V, Araip.FMT36, Araip.U0KNB, Araip.4N5P5, Araip.W38WZ, Araip.T6FRX, Araip.PK96U, Araip.DMI7Y, Araip.F58ZW,
Araip.HC4VG, Araip.EH8WH, Araip.YM20L, Araip.5E6Y7, Araip.TK84U, Araip.0KX5K, Araip.XR2X9, Araip.SEH8F, Araip.JKW2I, Araip.TQ1SQ, Araip.GTG8K, Araip.39I4K, Araip.8AE4H, Araip.K19Y9, Araip.3R5IU, Araip.BZ4NA, Araip.DFU55, Araip.TI8FQ, Araip.EY8DG, Araip.R93ZB, Araip.3815Q, Araip.GV7RQ, Araip.T7GKY, Araip.M20GZ, Araip.A50DX,
Araip.B3LWY, Araip.VA01H, Araip.PZ6AQ, Araip.Z00HM, Araip.FTX46, Araip.T8K38, Araip.TR5VC, Araip.15DK3, Araip.4Y2LM, Araip.I9LCR, Araip.Y8TVB, Araip.V59P2, Araip.W2IF6, Araip.F0A0Y, Araip.PRI0M, Araip.4V6RH, Araip.E035B, Araip.A7BN4, Araip.7AH8J, Araip.MMG8G, Araip.97J71, Araip.38EB6, Araip.HX13Z, Araip.S5AXP, Araip.829YS,
Araip.QA40C, Araip.361WM, Araip.QP2R9, Araip.SKP9Y, Araip.IHM6Q, Araip.WV5H0, Araip.Z427Z, Araip.IPV2S, Araip.D8BPB, Araip.WK30G, Araip.TRY4F, Araip.0L3P7, Araip.97NYT, Araip.H6FFP, Araip.E6220, Araip.77JQZ, Araip.P0SZ5, Araip.6ZT9G, Araip.VY8TX, Araip.I9ZB8, Araip.H8VZN, Araip.9F43K, Araip.06KKE, Araip.A132G, Araip.A9AJW,
Araip.X9A6M, Araip.DEB1S, Araip.64C1N, Araip.U9WZ6, Araip.FPH7X, Araip.S7L1T, Araip.78IC0, Araip.5F7WE, Araip.WQ86F, Araip.99BCW, Araip.FLM0P, Araip.MC8FW, Araip.Z1R94, Araip.PC00G, Araip.DNM7S, Araip.Y15ZR, Araip.RH70W, Araip.AVN7S, Araip.Q8NUW, Araip.P6025, Araip.1G7R0, Araip.AMF20, Araip.N253Z, Araip.G8VKU, Araip.CA0LR,
Araip.V7P4G, Araip.Q65SS, Araip.1IA8L, Araip.H5HN3, Araip.RK49J, Araip.23JFB, Araip.LT6XQ, Araip.6IR1T, Araip.X2FBT, Araip.2U1EA, Araip.I5Q0C, Araip.S4VWA, Araip.19X5L, Araip.K76YL, Araip.RD2PA, Araip.R1KI9, Araip.7714F, Araip.UMR2E, Araip.54UE2, Araip.90S60, Araip.N8JFJ, Araip.RDB35, Araip.PCQ8X, Araip.I79XP, Araip.4P18L,
Araip.S652U, Araip.WM59G, Araip.UAV2U, Araip.IB6EY, Araip.456FU, Araip.H2D7L, Araip.H57LN, Araip.T22BQ, Araip.7BZ5Z, Araip.D2V8T, Araip.ESJ4T, Araip.TL612, Araip.6N2FC, Araip.7V9MI, Araip.RH7P8, Araip.0L4BG, Araip.A1IL9, Araip.K8CXS, Araip.WWE5Q, Araip.9B638, Araip.JX1DN, Araip.J59GK, Araip.GG6SL, Araip.74NUF, Araip.INW07,
Araip.ZZ89Q, Araip.1185X, Araip.19G82, Araip.YS22W, Araip.FEQ3S, Araip.R8Y4Z, Araip.3V2A7, Araip.HY6NZ, Araip.9QV8Y, Araip.Q36FM, Araip.L2PGS, Araip.4H0IN, Araip.3CT8T, Araip.1CM43, Araip.EY6KD, Araip.43M64, Araip.18B0N, Araip.7SQ81, Araip.V7VQU, Araip.U5R3C, Araip.LU9AQ, Araip.16IPC, Araip.SWU0E, Araip.WIR2G, Araip.TAJ62,
Araip.PRV7R, Araip.6QJ4E, Araip.CGC19, Araip.FM06S, Araip.W50YA, Araip.PB567, Araip.IV0AN, Araip.B2ESJ, Araip.PYL12, Araip.XG2PM, Araip.XF159, Araip.NFR0E, Araip.B44NX, Araip.1A8BK, Araip.GT6PV, Araip.307HK, Araip.CEW5G, Araip.K7Y13, Araip.WSP78, Araip.DN365, Araip.96BRD, Araip.SZ14I, Araip.V4FAZ, Araip.99IBI, Araip.GVI8N,
Araip.E7JWF, Araip.31CJQ, Araip.3J27X, Araip.9EA53, Araip.25KL7, Araip.PK5ZU, Araip.V9TZS, Araip.W3QGE, Araip.75IHA, Araip.BL85Q, Araip.CU03Q, Araip.YW9ZR, Araip.NW94S, Araip.SN134, Araip.1G1P1, Araip.A69EF, Araip.JW0IJ, Araip.A0266, Araip.5KV8L, Araip.L7E6C, Araip.J51D9, Araip.NQT6T, Araip.FW2PT, Araip.NLK0L, Araip.U2A53,
Araip.737CS, Araip.4D7WA, Araip.4N3YC, Araip.H57DJ, Araip.V8YPW, Araip.T5IRH, Araip.JB4MA, Araip.06FLN, Araip.YN270, Araip.Y6P2P, Araip.SQ3RJ, Araip.W2FAF, Araip.FCS28, Araip.ER14W, Araip.ID9UW, Araip.C3S32, Araip.HC3DT, Araip.LB8I8, Araip.37F7Z, Araip.78XZ4, Araip.R8KWD, Araip.47YQM, Araip.2V014, Araip.Q46NQ, Araip.G0KGD,
Araip.UR4RW, Araip.2A3ZP, Araip.M5E56, Araip.5CZ27, Araip.Q3DGS, Araip.PL3R0, Araip.M8N4Z, Araip.L05X9, Araip.MJE67, Araip.3P183, Araip.50QF7, Araip.GDN9P, Araip.XA6AL, Araip.0SN25, Araip.08W23, Araip.49ESP, Araip.K4IN7, Araip.D54B6, Araip.H3TVG, Araip.WWE9M, Araip.5TN38, Araip.NKQ1H, Araip.026GV, Araip.0I39J, Araip.IN643,
Araip.7CW07, Araip.DBW8P, Araip.BPJ9Y, Araip.VC8PH, Araip.PE37B, Araip.6D01Y, Araip.VF6UI, Araip.R5BDX, Araip.KTB5G, Araip.63SLA, Araip.JBQ86, Araip.P2XSS, Araip.14UXQ, Araip.Z4V3R, Araip.72QU0, Araip.AZL9D, Araip.X4U9P, Araip.9WG11, Araip.NXX37, Araip.49NDK, Araip.28VMW, Araip.3A5TU, Araip.0175F, Araip.22URS, Araip.J39B9,
Araip.GH23D, Araip.X58QR, Araip.M2BS1, Araip.B159M, Araip.0D0XR, Araip.PX4H5, Araip.16BZ6, Araip.JG6CB, Araip.F5H9F, Araip.UA8HS, Araip.X2AQN, Araip.WNU1M, Araip.YHS9D, Araip.XQ139, Araip.2SX8U, Araip.LM83D, Araip.16DT6, Araip.1L1V5, Araip.AXA30, Araip.B6F4A, Araip.L3PRF, Araip.XUD7A, Araip.ZG28U, Araip.WVF03, Araip.FYW37,
Araip.J7EFH, Araip.XND06, Araip.FEJ29, Araip.MR3NT, Araip.DY0FE, Araip.5TB6K, Araip.PQG1Q, Araip.G8F2H, Araip.X10KQ, Araip.NJ5PC, Araip.3B251, Araip.A6G1N, Araip.8PX5J, Araip.VJ4I5, Araip.F8GAV, Araip.82JRR, Araip.CGB26, Araip.B2IZE, Araip.GTR7Z, Araip.2P2JG, Araip.SSD92, Araip.F29GY, Araip.DA5XP, Araip.M1PPS, Araip.YBY9J,
Araip.UT0C7, Araip.Z3L1S, Araip.1J28K, Araip.A372L, Araip.Q7F6I, Araip.80EK5, Araip.B7UV1, Araip.195MJ, Araip.UEB18, Araip.EDM7N, Araip.ZB9EL, Araip.U92U4, Araip.0VJ94, Araip.ZL90G, Araip.ZQ5XU, Araip.X3KGD, Araip.P2S3T, Araip.BK67A, Araip.SEQ59, Araip.KET4P, Araip.HZ9KC, Araip.SME30, Araip.BJZ5H, Araip.BR3PE, Araip.X2670,
Araip.27X1B, Araip.92AJE, Araip.I5NUF, Araip.C8WKU, Araip.2F3TL, Araip.90Q37, Araip.A2AHP, Araip.FJ8IU, Araip.K40IJ, Araip.XXV1L, Araip.FXK0T, Araip.J0ASE, Araip.S49NH, Araip.YDA2T, Araip.MY99A, Araip.5V80A, Araip.D6Z0F, Araip.W0S2T, Araip.MX3LF, Araip.GSE33, Araip.XC3NN, Araip.MKS2J, Araip.LZ443, Araip.50WH4, Araip.Z3978,
Araip.L2NQZ, Araip.CL7TC, Araip.Q7JFC, Araip.69KBB, Araip.N8DM3, Araip.ZLV6B, Araip.W8E6Z, Araip.I5C9S, Araip.CG626, Araip.RV1BG, Araip.CH8F6, Araip.93XX8, Araip.L3NWH, Araip.L1TDI, Araip.EM19V, Araip.K30XV, Araip.TYA8W, Araip.CL2J8, Araip.D1NLX, Araip.H82QB, Araip.15H8S, Araip.96H97, Araip.7288V, Araip.R32EF, Araip.L6WV9,
Araip.J6FQT, Araip.T7JWJ, Araip.LH96N, Araip.2J34S, Araip.13JEH, Araip.0R1J3, Araip.LV4HE, Araip.C1GGI, Araip.ZDM6B, Araip.C1BTX, Araip.Y90LF, Araip.LV2K7, Araip.4U3RJ, Araip.HGI6C, Araip.DNL7I, Araip.J58HS, Araip.44D6F, Araip.WP1GX, Araip.SCM79, Araip.AHD6I, Araip.R6RNX, Araip.P5MFH, Araip.N98UC, Araip.71PVU, Araip.1W0NA,
Araip.M5RH4, Araip.CW8B2, Araip.1L1HU, Araip.1A074, Araip.1T00H, Araip.W0T1C, Araip.MI0G9, Araip.94J2H, Araip.Q5U4J, Araip.EG2I8, Araip.47UBC, Araip.YYG3U, Araip.3R95Z, Araip.D1U7M, Araip.LK0QW, Araip.18PQK, Araip.FIK8S, Araip.6G8ZI, Araip.FD5C5, Araip.YHB92, Araip.HYF2W, Araip.B3TYP, Araip.9413K, Araip.JA2G4, Araip.B12DL,
Araip.59E1I, Araip.FK22V, Araip.7XZ0X, Araip.LD5UC, Araip.ZB0P7, Araip.67PSS, Araip.3N4DC, Araip.WGC44, Araip.7Z2H8, Araip.E9AXW, Araip.UEU20, Araip.D926H, Araip.83EMH, Araip.079D5, Araip.P2RKX, Araip.255R1, Araip.15FUW, Araip.CU84M, Araip.T4DB2, Araip.RI8J7, Araip.7C64M, Araip.1647R, Araip.I4GCK, Araip.33TAA, Araip.WU3YG,
Araip.TU3SU, Araip.LTR7R, Araip.Y9AN4, Araip.2Y16N, Araip.C1GAZ, Araip.RL44H, Araip.TSK3A, Araip.6F7K8, Araip.UT2V4, Araip.77CDS, Araip.VS3LK, Araip.D9HK3, Araip.2Z4SA, Araip.XJN4W, Araip.9W150, Araip.LL96K, Araip.H15ZS, Araip.FJY6W, Araip.R30RS, Araip.1C40X, Araip.XA8FV, Araip.QB2MH, Araip.SFD3C, Araip.GP9U2, Araip.X8MMD,
Araip.77C94, Araip.N0X6J, Araip.UM9N5, Araip.L52FQ, Araip.I7WGG, Araip.K6U61, Araip.39FPQ, Araip.7V9R8, Araip.S70M7, Araip.H8TGQ, Araip.Z6SP1, Araip.QL4LD, Araip.ZWR83, Araip.ESG10, Araip.K6C8R, Araip.99I63, Araip.LU5YJ, Araip.664WZ, Araip.UKG7Q, Araip.C5ZFD, Araip.JQ179, Araip.CR9V5, Araip.3N5UE, Araip.21ZQM, Araip.4AR37,
Araip.46U9C, Araip.VAQ7X, Araip.95PVD, Araip.S0CS7, Araip.I4PRZ, Araip.V8WFA, Araip.E7I7Z, Araip.7B7QT, Araip.PP2EC, Araip.21FMI, Araip.JU3GD, Araip.XT8ZN, Araip.CLW13, Araip.T68FX, Araip.7C20W, Araip.22SH3, Araip.NWS2E, Araip.SF5N0, Araip.R76XX, Araip.J6XE1, Araip.Y9MUN, Araip.LX528, Araip.HU375, Araip.I5IQS, Araip.TCH5I,
Araip.TK4Z1, Araip.YA1SW, Araip.0Y08C, Araip.LZ7TV, Araip.17PIN, Araip.76KWR, Araip.7K8EP, Araip.JS0XW, Araip.P6F12, Araip.V8EYX, Araip.FMM6X, Araip.XM188, Araip.UD3GJ, Araip.L6DBS, Araip.WST9W, Araip.DIU2Z, Araip.50LES, Araip.58PH8, Araip.5YB59, Araip.6B6FE, Araip.1618Q, Araip.333QY, Araip.R1G22, Araip.89D75, Araip.H5L0I,
Araip.Y41L7, Araip.BD0HS, Araip.VM97J, Araip.B2B7T, Araip.Z7XVL, Araip.FR6JP, Araip.5W7MZ, Araip.GVS5J, Araip.D2E5T, Araip.SS7EV, Araip.6S3DY, Araip.L2VNX, Araip.J9S3U, Araip.UIR82, Araip.80PBD, Araip.A9ICS, Araip.H1RUP, Araip.5J3ET, Araip.3TX6Y, Araip.JRS7H, Araip.4UW9L, Araip.V5L9U, Araip.XB9J9, Araip.15GFF, Araip.63MW0,
Araip.C1WRG, Araip.SWR4M, Araip.PW6DF, Araip.7FR3W, Araip.EM9HZ, Araip.J1CX1, Araip.NU0JV, Araip.8I2HC, Araip.TC5IH, Araip.HW8PR, Araip.PA315, Araip.C5NK9, Araip.XZ72K, Araip.M4UMJ, Araip.2JM6B, Araip.0JY1B, Araip.JRR2K, Araip.SGF6F, Araip.V89ZI, Araip.054C3, Araip.LU736, Araip.JS56P, Araip.SXN7B, Araip.S2DR4, Araip.E3728,
Araip.69QRE, Araip.79811, Araip.3WN1Q, Araip.FR39D, Araip.NV4Z5, Araip.MZZ92, Araip.4F9HF, Araip.P70G5, Araip.Z8WL1, Araip.NF8C1, Araip.9A6ZR, Araip.H78X2, Araip.2W24M, Araip.VLB39, Araip.P2EPR, Araip.JV4PG, Araip.U7HDR, Araip.WPE9X, Araip.S8M2R, Araip.K1FJE, Araip.B0ISR, Araip.68GX8, Araip.NG3LN, Araip.RSA74, Araip.P4BU2,
Araip.0IS4B, Araip.M7NVA, Araip.1JM0U, Araip.C3YWP, Araip.4670W, Araip.07NCG, Araip.YFE02, Araip.2Z0LB, Araip.U20S9, Araip.F83CP, Araip.Y9XZZ, Araip.9G8CD, Araip.I9EXH, Araip.UL9IL, Araip.NR18F, Araip.60BT5, Araip.ZS9AU, Araip.68IV5, Araip.02X1R, Araip.1Z3E6, Araip.VL1X7, Araip.Z8ES3, Araip.FK11I, Araip.JF41K, Araip.F47JU,
Araip.S24NV, Araip.VGI1V, Araip.B6279, Araip.1C20S, Araip.ES13R, Araip.01VKI, Araip.Q4EUQ, Araip.9H0PH, Araip.LH9ET, Araip.3DN9J, Araip.Y12VP, Araip.L3N7F, Araip.92SR5, Araip.1D2TW, Araip.UYN2R, Araip.G1MI7, Araip.RQD7U, Araip.6L2F2, Araip.JF7QM, Araip.QXV0R, Araip.MU3EI, Araip.P64B2, Araip.DK7T9, Araip.UB9AI, Araip.US434,
Araip.T4IG6, Araip.A2NMU, Araip.18EPK, Araip.I7KG4, Araip.IJL9S, Araip.R2S8V, Araip.X2W73, Araip.VY42Y, Araip.7DP4Q, Araip.T86LC, Araip.MLW7G, Araip.PL5HS, Araip.JL870, Araip.HQ2S1, Araip.14LC2, Araip.7L4UM, Araip.T93YB, Araip.LJH0Z, Araip.CS6U0, Araip.Q659J, Araip.EV7K0, Araip.0DJ5J, Araip.U61TZ, Araip.R6SRV, Araip.CUS24,
Araip.M498N, Araip.BXR4A, Araip.YE8NX, Araip.PI3IW, Araip.I4KCL, Araip.T99DR, Araip.E8ET3, Araip.I3LVN, Araip.B6N3Z, Araip.RN0NL, Araip.S2MZB, Araip.XSX8Y, Araip.Z162Q, Araip.XGY21, Araip.XAB60, Araip.JG5RP, Araip.71NEU, Araip.5PK3U, Araip.ZAA0B, Araip.UB71V, Araip.H53IR, Araip.RV6IE, Araip.9T2TT, Araip.IQV0U, Araip.EZV82,
Araip.H6H82, Araip.Q2RUX, Araip.Y2N10, Araip.254U2, Araip.REW9E, Araip.HQU0B, Araip.81DBN, Araip.9ZV2X, Araip.K06R1, Araip.UYY1P, Araip.37B26, Araip.AJE2H, Araip.CYN7F, Araip.8S4L7, Araip.ZLV9Y, Araip.S0P3D, Araip.R8M5X, Araip.5BW1N, Araip.JXH27, Araip.HK29J, Araip.71YD3, Araip.VZZ1E, Araip.LLX1Z, Araip.0L1K3, Araip.QU8Y1,
Araip.HZ3SE, Araip.ZR3MP, Araip.29THL, Araip.9313I, Araip.R4I7B, Araip.Y5Y6Y, Araip.BHW2G, Araip.A5C77, Araip.669GR, Araip.URF67, Araip.9IQ70, Araip.96VC2, Araip.A61Q1, Araip.J5L26, Araip.DB7VH, Araip.PBV3R, Araip.00XE0, Araip.VTG8B, Araip.577KG, Araip.M44AZ, Araip.90XZC, Araip.4V4SU, Araip.78Q5P, Araip.AL44I, Araip.RE11A,
Araip.CE2A3, Araip.NF0H7, Araip.1K60N, Araip.3L1PS, Araip.QEE3P, Araip.51JJT, Araip.L1TKY, Araip.R76QV, Araip.SLU04, Araip.22X0F, Araip.TGG9Q, Araip.2IY12, Araip.IE287, Araip.GQL9T, Araip.54MMR, Araip.DZ8CI, Araip.P35BF, Araip.P51VY, Araip.1T6CR, Araip.0H2X8, Araip.UN5UI, Araip.TVQ0H, Araip.LH5V1, Araip.ABI9A, Araip.CB5H2,
Araip.EY4VE, Araip.M1RTA, Araip.M119C, Araip.WLV74, Araip.28WNV, Araip.ZS7UI, Araip.31LDH, Araip.Z3CXG, Araip.W08DN, Araip.2EL0K, Araip.K2SFH, Araip.9B7I5, Araip.Y3A7I, Araip.2986K, Araip.JI3BD, Araip.HVG2P, Araip.6792A, Araip.RNY3D, Araip.47M8G, Araip.J9Q5A, Araip.J5RQB, Araip.GTL2H, Araip.L0SID, Araip.50YSM, Araip.1GS9E,
Araip.L9C7G, Araip.PHQ92, Araip.FY40B, Araip.3S3QE, Araip.MKR00, Araip.V8TEX, Araip.MM2LY, Araip.UIK9P, Araip.M8LY4, Araip.TEC0X, Araip.M9WTC, Araip.Z8SWU, Araip.URF4R, Araip.E28IS, Araip.M3WI2, Araip.IZH0X, Araip.00MDP, Araip.0P2EC, Araip.XH981, Araip.IUR9I, Araip.UYV4S, Araip.K12W7, Araip.QND3Z, Araip.WHL2U, Araip.ZCD0U,
Araip.24R15, Araip.A1E81, Araip.3Q6B2, Araip.XP5VQ, Araip.W1ASW, Araip.9BH7J, Araip.R0RBL, Araip.GGL85, Araip.1V6J8, Araip.TF6DK, Araip.W425X, Araip.KT1QG, Araip.RCT8Q, Araip.37NNY, Araip.JZ2MI, Araip.S5ADV, Araip.GNB65, Araip.Q5L8G, Araip.38U15, Araip.LZ9LH, Araip.FZ5NH, Araip.89X04, Araip.N12FG, Araip.BZW38, Araip.5U6A3,
Araip.MR753, Araip.BJ5DA, Araip.I8KEW, Araip.0GZ9Y, Araip.D4YV6, Araip.L9I8Z, Araip.40S19, Araip.9152G, Araip.FNI26, Araip.IU61G, Araip.C4T4Y, Araip.FH5DK, Araip.REG40, Araip.J6Z9J, Araip.A1KCE, Araip.18VQM, Araip.TY57L, Araip.VF28S, Araip.7L3BE, Araip.DDJ8Y, Araip.NBN2T, Araip.89K0D, Araip.6F20R, Araip.I52E7, Araip.IJ5LF,
Araip.FS20H, Araip.12PK8, Araip.LQ3KM, Araip.32407, Araip.W9CUP, Araip.4ER3Y, Araip.Q5VU7, Araip.EKC13, Araip.415RS, Araip.X0CYU, Araip.MUA1X, Araip.60AR0, Araip.T9IV7, Araip.I98ZE, Araip.LW4LX, Araip.AZX8X, Araip.BE2FC, Araip.X9M41, Araip.MFJ49, Araip.5Z7Y8, Araip.N7IGZ, Araip.BU7UI, Araip.IP703, Araip.EA18D, Araip.IGH4N,
Araip.DXU98, Araip.2NT8C, Araip.DW29V, Araip.1RD38, Araip.R34I7, Araip.SG1MJ, Araip.JI7QB, Araip.46K3F, Araip.87ZS2, Araip.7HH1H, Araip.T54HB, Araip.M7E1H, Araip.I5L0K, Araip.G7PZ9, Araip.X3N2R, Araip.T2RUM, Araip.R3HX1, Araip.426A8, Araip.A32IS, Araip.4L6TQ, Araip.4P0DM, Araip.5G9AI, Araip.D0QB6, Araip.7DL1X, Araip.4N8R3,
Araip.75GVA, Araip.8HR8S, Araip.3VC5E, Araip.DR8AA, Araip.B43R9, Araip.K0N9F, Araip.YN0DS, Araip.BHS09, Araip.7EV22, Araip.S1Y13, Araip.3C204, Araip.8H3LV, Araip.5W8ET, Araip.CV8RW, Araip.U4S44, Araip.NW162, Araip.VK1HE, Araip.Q43KM, Araip.TPC1P, Araip.YC14V, Araip.MZY1H, Araip.V29F9, Araip.N44JY, Araip.K5YKI, Araip.HSY5N,
Araip.PU2CP, Araip.270IQ, Araip.17N8L, Araip.Q0T8K, Araip.XXN99, Araip.N30SG, Araip.PQU0Q, Araip.DK6KG, Araip.B7MSZ, Araip.G638T, Araip.EG0JS, Araip.542TU, Araip.P4BIR, Araip.NQP0X, Araip.83XH1, Araip.Y65HX, Araip.63FSQ, Araip.4EF42, Araip.HFF60, Araip.WUH5U, Araip.WE8AY, Araip.H2UIN, Araip.LLH9E, Araip.5V5KD, Araip.L38X1,
Araip.N6NWC, Araip.B3F5F, Araip.67E2P, Araip.9I6MP, Araip.R8KW3, Araip.NU6A6, Araip.L2Y6E, Araip.FG36I, Araip.15HWR, Araip.XVI7X, Araip.LE14M, Araip.Z633N, Araip.348W7, Araip.H57JT, Araip.B6C9G, Araip.53ZDZ, Araip.AE5LL, Araip.EP0SE, Araip.8K0NN, Araip.VS9DN, Araip.KL8C5, Araip.GDR9G, Araip.0LJ0X, Araip.UA5AR, Araip.13AQD,
Araip.KB1A0, Araip.G0Q9N, Araip.BG45W, Araip.P6VI6, Araip.ZKZ3K, Araip.U3N24, Araip.WB197, Araip.ZC61D, Araip.Q0PDK, Araip.U4VFI, Araip.0MH49, Araip.S2EF1, Araip.GF0N6, Araip.HJG6X, Araip.IN9HY, Araip.KQ45Q, Araip.GHU24, Araip.9IG3V, Araip.Z06U0, Araip.W7WNB, Araip.JEG1M, Araip.G61N8, Araip.DK04C, Araip.AU1XF, Araip.5FQ9I,
Araip.05LVU, Araip.GLD4G, Araip.UWH2N, Araip.EAF11, Araip.TFM3T, Araip.DTY0F, Araip.PAG80, Araip.TKQ3Z, Araip.80FFF, Araip.7909R, Araip.PS70U, Araip.Y2KG3, Araip.A07UC, Araip.Z5G6Y, Araip.Q0TI9, Araip.9JQ7E, Araip.PP9QH, Araip.CQM8B, Araip.09P45, Araip.HA9JG, Araip.N37QM, Araip.Z28W1, Araip.E9KQ7, Araip.J49D8, Araip.U28CK,
Araip.2B5R4, Araip.EX6Z4, Araip.PF6UI, Araip.TZ8YL, Araip.69M74, Araip.69VRX, Araip.S398P, Araip.VWN4D, Araip.F6GTX, Araip.L5M22, Araip.7NS8Z, Araip.J4RXP, Araip.ZDS2I, Araip.VQN1P, Araip.57ZZX, Araip.0CW1D, Araip.37QVX, Araip.X3B4L, Araip.7ZW9R, Araip.MLX7R, Araip.VAQ9Z, Araip.C41UM, Araip.116I8, Araip.9KX1N, Araip.2CI6D,
Araip.B2XDX, Araip.AIR0F, Araip.3Z1UD, Araip.R2UGU, Araip.17PG7, Araip.HU03Y, Araip.3V5MT, Araip.UR767, Araip.EQ9JZ, Araip.NI6X4, Araip.7U990, Araip.8HG7L, Araip.8369Y, Araip.73BKV, Araip.98XCL, Araip.7N0KQ, Araip.3YS0S, Araip.5H41Q, Araip.I63B3, Araip.Q45TT, Araip.IBW09, Araip.FUN7F, Araip.JMK7Q, Araip.V3I23, Araip.U07PR,
Araip.XV55P, Araip.0612H, Araip.JK8W3, Araip.JD5VD, Araip.SWJ2N, Araip.6PN0N, Araip.LVU9Z, Araip.U8CGF, Araip.4L6ND, Araip.L9SFW, Araip.L0ILA, Araip.ZD01C, Araip.P02VM, Araip.BZ6KT, Araip.M0XZD, Araip.H9MQI, Araip.53IEU, Araip.06MWF, Araip.IP80G, Araip.CDQ6U, Araip.3B4QB, Araip.ZR190, Araip.49P2Y, Araip.WB71X, Araip.4E5JC,
Araip.7F9G9, Araip.AH9TM, Araip.9K3A2, Araip.R3NGS, Araip.41CBY, Araip.EZS2B, Araip.6EA1G, Araip.2Y2JW, Araip.34I60, Araip.Q1BR2, Araip.V8RDG, Araip.1JA95, Araip.6RE6T, Araip.DWK71, Araip.1BW2Z, Araip.U91ZC, Araip.QB4A1, Araip.094M3, Araip.0Q53P, Araip.PTQ1W, Araip.87KKE, Araip.QR7NH, Araip.KB117, Araip.Z1BSJ

Regulon: Araip.K8KF4 targets
